L-phenylalanine degradation in Tepidimonas aquatica

Class: Amino-acid degradation. Proteins placed by automatic annotation (unreviewed entries).

Sub-pathway: acetoacetate and fumarate from L-phenylalanine
Step 1 of 6: phenylalanine 4-monooxygenase (EC 1.14.16.1). Genes: phhA_2 (Taqua_02106, A0A554WFB8), phhA_1 (Taqua_01862, A0A554WHH4)
  (6R)-L-erythro-5,6,7,8-tetrahydrobiopterin + L-phenylalanine + O2 = (4aS,6R)-4a-hydroxy-L-erythro-5,6,7,8-tetrahydrobiopterin + L-tyrosine [RHEA:20273]

Not placed at a step:
Other members. Genes: Taqua_01756 (A0A554WIT3)
